Organism: Streptomyces angustmyceticus. Proteins placed by automatic annotation (unreviewed entries).

Other members. Genes: San01_15580 (A0A5J4LB48)

Pathway: hopanoid biosynthesis (secondary metabolite biosynthesis) in Streptomyces angustmyceticus.
